Organism: Paracidovorax cattleyae. Proteins placed by automatic annotation (unreviewed entries).

Sub-pathway: phenylpyruvate from prephenate
Step 1 of 1: prephenate dehydratase (EC 4.2.1.51); chorismate mutase (EC 5.4.99.5). Genes: SAMN04489708_12217 (A0A1H0UWK4)
  prephenate + H(+) = 3-phenylpyruvate + CO2 + H2O [RHEA:21648]
  chorismate = prephenate [RHEA:13897]

Pathway: L-phenylalanine biosynthesis (amino-acid biosynthesis) in Paracidovorax cattleyae.
